# Porphyrin metabolism - Hymenobacter sublimis
KEGG pathway hsb00860
Organism: Hymenobacter sublimis (Prokaryotes > Bacteria > Bacteroidota > Hymenobacter)
Genes are placed on KEGG's reference pathway by orthology. The organism may not use every step.
Only part of this genome's gene assignments is listed here.
Class: Metabolism > Metabolism of cofactors and vitamins

[Heme biosynthesis, plants and bacteria, glutamate => heme (module M00121, complete in this genome)]
1) L-Glutamate => L-Glutamyl-tRNA(Glu). tRNA(Glu) + L-Glutamate + ATP <=> L-Glutamyl-tRNA(Glu) + Diphosphate + AMP (R05578, EC 6.1.1.17). Catalysed by glutamyl-tRNA synthetase: MWH26_01720, gltX (MWH26_18250).
2) L-Glutamyl-tRNA(Glu) => (S)-4-Amino-5-oxopentanoate. L-Glutamyl-tRNA(Glu) + NADPH + H+ <=> (S)-4-Amino-5-oxopentanoate + tRNA(Glu) + NADP+ (R04109, EC 1.2.1.70). Catalysed by glutamyl-tRNA reductase: hemA (MWH26_18560).
3) (S)-4-Amino-5-oxopentanoate => 5-Aminolevulinate. 5-Aminolevulinate <=> (S)-4-Amino-5-oxopentanoate (R02272, EC 5.4.3.8). Catalysed by glutamate-1-semialdehyde 2,1-aminomutase: hemL (MWH26_06070).
4) 5-Aminolevulinate => Porphobilinogen. 2 5-Aminolevulinate <=> Porphobilinogen + 2 H2O (R00036, EC 4.2.1.24). Catalysed by porphobilinogen synthase: hemB (MWH26_16815).
5) Porphobilinogen => Hydroxymethylbilane. 4 Porphobilinogen + H2O <=> Hydroxymethylbilane + 4 Ammonia (R00084, EC 2.5.1.61). Catalysed by hydroxymethylbilane synthase: hemC (MWH26_14175).
6) Hydroxymethylbilane => Uroporphyrinogen III. Hydroxymethylbilane <=> Uroporphyrinogen III + H2O (R03165, EC 4.2.1.75). Catalysed by uroporphyrinogen-III synthase: MWH26_00200.
7) Uroporphyrinogen III => Coproporphyrinogen III. Uroporphyrinogen III <=> Coproporphyrinogen III + 4 CO2 (R03197, EC 4.1.1.37). Catalysed by uroporphyrinogen decarboxylase: hemE (MWH26_03635).
8) Coproporphyrinogen III => Protoporphyrinogen IX. Coproporphyrinogen III + Oxygen <=> Protoporphyrinogen IX + 2 CO2 + 2 H2O (R03220, EC 1.3.3.3). Catalysed by coproporphyrinogen III oxidase: hemF (MWH26_08760).
9) Protoporphyrinogen IX => Protoporphyrin. Protoporphyrinogen IX + 3 Oxygen <=> Protoporphyrin + 3 Hydrogen peroxide (R03222, EC 1.3.3.4). Catalysed by protoporphyrinogen/coproporphyrinogen III oxidase: hemG (MWH26_12200).
10) Protoporphyrin => Heme. Protoporphyrin + Fe2+ <=> Heme + 2 H+ (R00310, EC 4.98.1.1). Catalysed by protoporphyrin/coproporphyrin ferrochelatase: hemH (MWH26_00665).

[Heme biosynthesis, bacteria, glutamyl-tRNA => coproporphyrin III => heme (module M00926, partly present)]
1) L-Glutamyl-tRNA(Glu) => (S)-4-Amino-5-oxopentanoate. Reaction R04109 (hemA), as in step 2 of module M00121.
2) (S)-4-Amino-5-oxopentanoate => 5-Aminolevulinate. Reaction R02272 (hemL), as in step 3 of module M00121.
3) 5-Aminolevulinate => Porphobilinogen. Reaction R00036 (hemB), as in step 4 of module M00121.
4) Porphobilinogen => Hydroxymethylbilane. Reaction R00084 (hemC), as in step 5 of module M00121.
5) Hydroxymethylbilane => Uroporphyrinogen III. Reaction R03165 (MWH26_00200), as in step 6 of module M00121.
6) Uroporphyrinogen III => Coproporphyrinogen III. Reaction R03197 (hemE), as in step 7 of module M00121.
7) Coproporphyrinogen III => Coproporphyrin III. Coproporphyrinogen III + 3 Oxygen <=> Coproporphyrin III + 3 Hydrogen peroxide (R04178, EC 1.3.3.15). Catalysed by protoporphyrinogen/coproporphyrinogen III oxidase: hemG.
8) Coproporphyrin III => Fe-coproporphyrin III. Fe-coproporphyrin III + 2 H+ <=> Coproporphyrin III + Fe2+ (R11329, EC 4.99.1.9). Catalysed by protoporphyrin/coproporphyrin ferrochelatase: hemH.
9) Fe-coproporphyrin III => Heme. Reaction R11522.

[Further reactions]
Uroporphyrinogen III => Precorrin 2. 2 S-Adenosyl-L-methionine + Uroporphyrinogen III <=> 2 S-Adenosyl-L-homocysteine + Precorrin 2 (R03194, EC 2.1.1.107). Catalysed by uroporphyrin-III C-methyltransferase: cobA (MWH26_06230).
Cob(II)yrinate a,c diamide => Adenosyl cobyrinate a,c diamide. 2 ATP + 2 Cob(II)yrinate a,c diamide + [Reduced NADPH---hemoprotein reductase] <=> 2 Triphosphate + 2 Adenosyl cobyrinate a,c diamide + [Oxidized NADPH---hemoprotein reductase] (R12184, EC 2.5.1.17). Catalysed by cob(I)alamin adenosyltransferase: MWH26_13160.
Cob(I)yrinate a,c diamide => Adenosyl cobyrinate a,c diamide. Cob(I)yrinate a,c diamide + ATP <=> Adenosyl cobyrinate a,c diamide + Triphosphate (R05220, EC 2.5.1.17). Catalysed by cob(I)alamin adenosyltransferase: MWH26_13160.
Uroporphyrinogen I => Coproporphyrinogen I. Uroporphyrinogen I <=> Coproporphyrinogen I + 4 CO2 (R04972, EC 4.1.1.37). Catalysed by uroporphyrinogen decarboxylase: hemE.
Protoporphyrin => Magnesium protoporphyrin. ATP + Protoporphyrin + Magnesium cation + H2O <=> ADP + Orthophosphate + Magnesium protoporphyrin + 2 H+ (R03877, EC 6.6.1.1). Catalysed by magnesium chelatase subunit I: MWH26_07155.
Bilirubin beta-diglucuronide => D-Urobilinogen. Bilirubin beta-diglucuronide + 2 H2O + 3 Reduced acceptor <=> D-Urobilinogen + 2 D-Glucuronate + 3 Acceptor (R04979, EC 3.2.1.31). Catalysed by beta-glucuronidase: MWH26_14510.
Heme => Heme O. Heme + H2O + trans,trans-Farnesyl diphosphate <=> Heme O + Diphosphate (R07411, EC 2.5.1.141). Catalysed by heme o synthase: cyoE (MWH26_12935).
Heme O => Heme A. Heme O + H2O + 2 Acceptor <=> Heme A + 2 Reduced acceptor (R07412, EC 1.17.99.9). Catalysed by heme a synthase: MWH26_12940.
Cob(I)alamin => Cobamide coenzyme. ATP + Cob(I)alamin <=> Triphosphate + Cobamide coenzyme (R01492, EC 2.5.1.17). Catalysed by cob(I)alamin adenosyltransferase: MWH26_13160.
Cobinamide => Adenosyl cobinamide. ATP + Cobinamide <=> Triphosphate + Adenosyl cobinamide (R07268, EC 2.5.1.17). Catalysed by cob(I)alamin adenosyltransferase: MWH26_13160.

[Modules complete in this genome]
Heme biosynthesis, plants and bacteria, glutamate => heme (M00121)
